Protein modification > glycosylation > N-linked glycosylation > oligosaccharyl transferase (OST) complex
Setaria viridis, MapMan bin assignment (PLAZA 5.0)

Identifier: 18.1.1.5
Parent bin: Protein modification > glycosylation > N-linked glycosylation
Child terms with annotated genes: Protein modification > glycosylation > N-linked glycosylation > oligosaccharyl transferase (OST) complex > component OST1 (2); Protein modification > glycosylation > N-linked glycosylation > oligosaccharyl transferase (OST) complex > component OST2 (1); Protein modification > glycosylation > N-linked glycosylation > oligosaccharyl transferase (OST) complex > component OST3/6 (1); Protein modification > glycosylation > N-linked glycosylation > oligosaccharyl transferase (OST) complex > component OST4 (1); Protein modification > glycosylation > N-linked glycosylation > oligosaccharyl transferase (OST) complex > component DGL1 (1); Protein modification > glycosylation > N-linked glycosylation > oligosaccharyl transferase (OST) complex > component HAP6 (1); Protein modification > glycosylation > N-linked glycosylation > oligosaccharyl transferase (OST) complex > component STT3 (3)

Protein modification > glycosylation > N-linked glycosylation > oligosaccharyl transferase (OST) complex > component OST1 (2):
- LOC117836808 (dolichyl-diphosphooligosaccharide--protein glycosyltransferase subunit 1A)
- LOC117845393 (dolichyl-diphosphooligosaccharide--protein glycosyltransferase subunit 1B)

Protein modification > glycosylation > N-linked glycosylation > oligosaccharyl transferase (OST) complex > component OST2 (1):
LOC117852104

Protein modification > glycosylation > N-linked glycosylation > oligosaccharyl transferase (OST) complex > component OST3/6 (1):
LOC117838676

Protein modification > glycosylation > N-linked glycosylation > oligosaccharyl transferase (OST) complex > component OST4 (1):
LOC140221741

Protein modification > glycosylation > N-linked glycosylation > oligosaccharyl transferase (OST) complex > component DGL1 (1):
LOC117846588

Protein modification > glycosylation > N-linked glycosylation > oligosaccharyl transferase (OST) complex > component HAP6 (1):
LOC117855938

Protein modification > glycosylation > N-linked glycosylation > oligosaccharyl transferase (OST) complex > component STT3 (3):
- LOC117847756 (dolichyl-diphosphooligosaccharide--protein glycosyltransferase subunit STT3A)
- LOC117850355 (dolichyl-diphosphooligosaccharide--protein glycosyltransferase subunit STT3B)
- LOC117857243 (dolichyl-diphosphooligosaccharide--protein glycosyltransferase subunit STT3A)
